Porphyrin metabolism

Organism: Dictyostelium discoideum
Source: Reactome R-DDI-189445; GO: porphyrin-containing compound metabolic process (GO:0006778)

Inferred computationally, by protein orthology, from the curated human pathway; names of forms and residue numbers follow that pathway's proteins.

Parent pathway: Metabolism
Contains the pathways:
- Heme biosynthesis
- Heme degradation

Participating genes (sub-pathways included) (17): abcC8, abcG1, abcG12, abcG22, abcG24, abcG4, abcG7, abcG8, alad, cox10, coxA, cpox, hemA, hemD, hemE, hemH, ppox